CDP-diacylglycerol biosynthesis in Pseudomonas bijieensis

Class: Phospholipid metabolism. Proteins placed by automatic annotation (unreviewed entries).

Sub-pathway: CDP-diacylglycerol from sn-glycerol 3-phosphate
Step 1 of 3: glycerol-3-phosphate 1-O-acyltransferase (EC 2.3.1.15). Genes: plsB (GN234_12695, A0A6N1CDM6)
  sn-glycerol 3-phosphate + an acyl-CoA = a 1-acyl-sn-glycero-3-phosphate + CoA [RHEA:15325]
Step 2 of 3: 1-acylglycerol-3-phosphate O-acyltransferase (EC 2.3.1.51). Genes: GN234_27125 (A0A6N1CJ98)
  a 1-acyl-sn-glycero-3-phosphate + an acyl-CoA = a 1,2-diacyl-sn-glycero-3-phosphate + CoA [RHEA:19709]
Step 3 of 3: phosphatidate cytidylyltransferase (EC 2.7.7.41). Genes: GN234_12590 (A0A6N1CDK9)
  a 1,2-diacyl-sn-glycero-3-phosphate + CTP + H(+) = a CDP-1,2-diacyl-sn-glycerol + diphosphate [RHEA:16229]
